# Cytoskeleton organisation > microtubular network > microtubule Tubulin heterodimer formation > Augmin gamma-Tubulin Ring Complex recruiting complex > component AUG6

Organism: Cenchrus purpureus
Source: MapMan bin assignment (PLAZA 5.0)

Genes assigned to this bin (1):
- GWHGAORA023694

Identifier: 20.1.2.2.6
Parent bin: Cytoskeleton organisation > microtubular network > microtubule Tubulin heterodimer formation > Augmin gamma-Tubulin Ring Complex recruiting complex
